# External stimuli response > pathogen > effector-triggered immunity (ETI) network > EDS1-PAD4/SAG101 signalling heterodimers > component PAD4

Organism: Brassica rapa
Source: MapMan bin assignment (PLAZA 5.0)

Genes assigned to this bin (3):
- BraA09t40007Z
- BraA04t16396Z
- BraA03t13987Z

Identifier: 26.9.2.4.2
Parent bin: External stimuli response > pathogen > effector-triggered immunity (ETI) network > EDS1-PAD4/SAG101 signalling heterodimers
